# combined oxidative phosphorylation deficiency 22

Organism: Mus musculus
Source: Rat Genome Database disease ontology annotations
Evidence codes: ISO sequence orthology

A combined oxidative phosphorylation deficiency that has material basis in homozygous or compound heterozygous mutation in the ATP5A1 gene on chromosome 18q21.1.

Genes annotated directly (1):
- Atp5f1a (ATP synthase F1 subunit alpha): ISO from OMIM; ISO from ClinVar PMID:23599390

Identifier: DOID:0111498
Synonyms: COXPD22
Parent terms: is a autosomal recessive disease; is a combined oxidative phosphorylation deficiency
